Regulon: LOC104809012 targets
Species: Tarenaya hassleriana
Database: PlantRegMap
Product: myb family transcription factor EFM
Method: promoter motif matches that lie in conserved elements or pass the FunTFBS conservation filter

Targets with a functional binding site (FunTFBS) (34):
LOC104807521, LOC104825780, LOC104814146, LOC104816567, LOC104818487, LOC104813599, LOC104805317, LOC104813946, LOC104804752, LOC104814653, LOC104806579, LOC104815936, LOC104826549, LOC104804654, LOC104818402, LOC104824155, LOC104824276, LOC104817459, LOC104807802, LOC104812503, LOC104813912, LOC104825641, LOC104825949, LOC104798724, LOC104808619,
LOC104814188, LOC104826550, LOC104822422, LOC104819227, LOC104819203, LOC104820516, LOC104803325, LOC104825783, LOC104808986

Targets with a motif in a conserved element (38):
LOC104806621, LOC104827266, LOC104823976, LOC104812947, LOC104805766, LOC104801442, LOC104807455, LOC104802146, LOC104820580, LOC104810859, LOC104816623, LOC104820143, LOC104822303, LOC104805257, LOC104807486, LOC104806261, LOC104802111, LOC104824027, LOC104811034, LOC104799247, LOC104823765, LOC104815685, LOC104821293, LOC104811534, LOC104801445,
LOC104816741, LOC104817312, LOC104807351, LOC104825072, LOC104820849, LOC104807199, LOC104820675, LOC104798331, LOC104808956, LOC104820503, LOC104798744, LOC104804323, LOC104824436
